Organism: Nocardia arthritidis. Proteins placed by automatic annotation (unreviewed entries).

Other members. Genes: treZ (F5544_15570, A0A6G9YD63)

Pathway: trehalose biosynthesis (glycan biosynthesis) in Nocardia arthritidis.
